Organism: Muricoccus nepalensis. Proteins placed by automatic annotation (unreviewed entries).

Member: thymidylate synthase (FAD) (EC 2.1.1.148). Genes: thyX (EAH89_23030, A0A502FFZ6)
  dUMP + (6R)-5,10-methylene-5,6,7,8-tetrahydrofolate + NADPH + H(+) = dTMP + (6S)-5,6,7,8-tetrahydrofolate + NADP(+) [RHEA:29043]

Pathway: dTTP biosynthesis (pyrimidine metabolism) in Muricoccus nepalensis.
